NAD(+) biosynthesis in Mycobacterium talmoniae

Class: Cofactor biosynthesis. Proteins placed by automatic annotation (unreviewed entries).

Sub-pathway: iminoaspartate from L-aspartate (oxidase route)
Step 1 of 1: L-aspartate oxidase (EC 1.4.3.16). Genes: BKN37_24160 (A0A1S1N0Y4)
  L-aspartate + O2 = iminosuccinate + H2O2 [RHEA:25876]

Sub-pathway: nicotinate D-ribonucleotide from nicotinate
Step 1 of 1: nicotinate phosphoribosyltransferase (EC 6.3.4.21). Genes: BKN37_25855 (A0A1S1MVM1)
  5-phospho-alpha-D-ribose 1-diphosphate + nicotinate + ATP + H2O = nicotinate beta-D-ribonucleotide + ADP + phosphate + diphosphate [RHEA:36163]

Sub-pathway: quinolinate from iminoaspartate
Step 1 of 1: quinolinate synthase (EC 2.5.1.72). Genes: nadA (BKN37_24165, A0A1S1MZZ2)
  iminosuccinate + dihydroxyacetone phosphate = quinolinate + phosphate + 2 H2O + H(+) [RHEA:25888]

Sub-pathway: nicotinate D-ribonucleotide from quinolinate
Step 1 of 1: nicotinate-nucleotide diphosphorylase (carboxylating) (EC 2.4.2.19). Genes: BKN37_16650 (A0A1S1NK40)
  nicotinate beta-D-ribonucleotide + CO2 + diphosphate = quinolinate + 5-phospho-alpha-D-ribose 1-diphosphate + 2 H(+) [RHEA:12733]

Sub-pathway: deamido-NAD(+) from nicotinate D-ribonucleotide
Step 1 of 1: nicotinate-nucleotide adenylyltransferase (EC 2.7.7.18). Genes: nadD (BKN37_21955, A0A1S1NCQ6)
  nicotinate beta-D-ribonucleotide + ATP + H(+) = deamido-NAD(+) + diphosphate [RHEA:22860]

Sub-pathway: NAD(+) from deamido-NAD(+) (L-Gln route)
Step 1 of 1: NAD(+) synthase (glutamine-hydrolyzing) (EC 6.3.5.1). Genes: nadE (BKN37_15760, A0A1S1NHH9)
  deamido-NAD(+) + L-glutamine + ATP + H2O = L-glutamate + AMP + diphosphate + NAD(+) + H(+) [RHEA:24384]
